Organism: Triticum aestivum
Source: MapMan bin assignment (PLAZA 5.0)

Genes assigned to this bin (4):
- LOC123044595 (probable proteasome inhibitor)
- LOC123138787 (probable proteasome inhibitor)
- LOC123188349 (probable proteasome inhibitor)
- LOC123052461 (probable proteasome inhibitor)

MapMan bin: Protein homeostasis > ubiquitin-proteasome system > 26S proteasome > regulation > regulatory protein (PTRE1)
Identifier: 19.2.5.3.1
Parent bin: Protein homeostasis > ubiquitin-proteasome system > 26S proteasome > regulation
